salidroside biosynthesis

Organism: Oryza meridionalis
Source: OmeridionalisCyc enzyme list, placed on PMN pathways by enzyme name (computationally predicted pathway/genome database)

Identifier: PWY-6802
Pathway class: Secondary Metabolite Biosynthesis
Evidence in the reference record: computational

Summary (from the reference record of this pathway):
salidroside is an important pharmaceutical compound isolated from Rhodiola species. These species are mainly found in alpine regions of Asia and Scandinavia. salidroside is an adaptogen with medicinal properties such as anti-fatigue, anti-senescence and anti-radiation effects. Natural habitats are limiting for its continuous supply and the cultivation of this plant requires 4-5 years, therefore, alternate ways to produce salidroside have been explored using in vitro studies. salidroside is a phenylethanoid glycoside and is derived from phenylalanine or L-tyrosine. Over expression of PAL gene did not increase salidroside production as shown in this study [PMID 18426479]. salidroside production, using Rhodiola sachalinensis hairy roots induced by Agrobacterium rhizogenes gave promising yields. The optimal concentration of the precursors; tyrosol, phenylalanine and L-tyrosine along with elicitor concentration was established in this study [PMID 17329834]. salidroside is mainly found in the roots. The glycosylation of tyrosol is the final step of the biosynthesis of salidroside, the glycosyltransferases responsible for salidroside biosynthesis have been isolated [PMID 21497865] and [PMID 17333022]. The biosynthesis of tyrosol was worked out latter; its precursor was thought to be tyramine, which is synthesized from L-tyrosine. The isolation and over expression of a tyrosine decarboxylase resulted in the increase in tyrosol and salidroside production, indicating its role in the biosynthesis of salidroside [PMID 21538102]. Further, in this study [PMID 15227984] it has been shown that red light promotes salidroside production but decreases the plant biomass.

Reaction steps:
1. L-tyrosine + H+ => tyramine + CO2 (EC 4.1.1.28, 4.1.1.25; TYROSINE-DECARBOXYLASE-RXN)
   enzyme: tyrosine decarboxylase, encoded by OMERI05G20020, OMERI07G09910, OMERI01G29350, OMERI10G04420, OMERI10G05590, OMERI10G06410
2. tyramine + dioxygen + H2O => (4-hydroxyphenyl)acetaldehyde + ammonium + hydrogen peroxide (EC 1.4.3.4; RXN-5821)
   no enzyme is linked to this step in the database
3. H+ + (4-hydroxyphenyl)acetaldehyde + NADH => 4-tyrosol + NAD+ (EC 1.1.1.1; RXN3O-4113)
   no enzyme is linked to this step in the database
4. 4-tyrosol + UDP-α-D-glucose => salidroside + UDP + H+ (RXN-12370)
   enzyme: tyrosol UDP-glucosyltransferase, encoded by OMERI06G11190

Genes (7): OMERI05G20020, OMERI07G09910, OMERI01G29350, OMERI10G04420, OMERI10G05590, OMERI10G06410, OMERI06G11190
